A KEGG organism pathway
Organism: Acinetobacter lanii (Prokaryotes > Bacteria > other Gammaproteobacteria > Acinetobacter)
Genes are placed on KEGG's reference pathway by orthology. The organism may not use every step.

Reactions
* L-Glutamate <=> Ammonia + 2-Oxoglutarate. L-Glutamate + NADP+ + H2O <=> 2-Oxoglutarate + Ammonia + NADPH + H+ (R00248, EC 1.4.1.13, 1.4.1.4). Catalysed by glutamate dehydrogenase (NADP+): gdhA (G8D99_10945); glutamate synthase (NADPH) large chain: gltB (G8D99_01360); glutamate synthase (NADPH) small chain: G8D99_01365.
* L-Glutamine + 2-Oxoglutarate => L-Glutamate. 2 L-Glutamate + NADP+ <=> L-Glutamine + 2-Oxoglutarate + NADPH + H+ (R00114, EC 1.4.1.13). Catalysed by glutamate synthase (NADPH) large chain: gltB; glutamate synthase (NADPH) small chain: G8D99_01365.
* L-Glutamate => L-Glutamine. ATP + L-Glutamate + Ammonia <=> ADP + Orthophosphate + L-Glutamine (R00253, EC 6.3.1.2). Catalysed by glutamine synthetase: glnA (G8D99_04400).
* L-Glutamine => Ammonia + L-Glutamate. L-Glutamine + H2O <=> L-Glutamate + Ammonia (R00256, EC 3.5.1.38, 6.3.5.5). Catalysed by carbamoyl-phosphate synthase large subunit: carB (G8D99_04125); carbamoyl-phosphate synthase small subunit: carA (G8D99_04130); glutamin-(asparagin-)ase: G8D99_09425.
* L-Glutamine => Carbamoyl phosphate. 2 ATP + L-Glutamine + HCO3- + H2O <=> 2 ADP + Orthophosphate + L-Glutamate + Carbamoyl phosphate (R00575, EC 6.3.5.5). Catalysed by carbamoyl-phosphate synthase large subunit: carB; carbamoyl-phosphate synthase small subunit: carA.
* L-Glutamine => D-Glucosamine 6-phosphate. L-Glutamine + D-Fructose 6-phosphate <=> L-Glutamate + D-Glucosamine 6-phosphate (R00768, EC 2.6.1.16). Catalysed by glutamine---fructose-6-phosphate transaminase (isomerizing): glmS (G8D99_00410).
* L-Glutamine => 5-Phosphoribosylamine. 5-Phosphoribosylamine + Diphosphate + L-Glutamate <=> L-Glutamine + 5-Phospho-alpha-D-ribose 1-diphosphate + H2O (R01072, EC 2.4.2.14). Catalysed by amidophosphoribosyltransferase: purF (G8D99_05425).
* (S)-1-Pyrroline-5-carboxylate <=> L-Glutamate. (S)-1-Pyrroline-5-carboxylate + NAD+ + 2 H2O <=> L-Glutamate + NADH + H+ (R00707, EC 1.2.1.88). Catalysed by RHH-type transcriptional regulator, proline utilization regulon repressor / proline dehydrogenase / delta 1-pyrroline-5-carboxylate dehydrogenase: putA (G8D99_06760).
* (S)-1-Pyrroline-5-carboxylate <=> L-Glutamate. (S)-1-Pyrroline-5-carboxylate + NADP+ + 2 H2O <=> L-Glutamate + NADPH + H+ (R00708, EC 1.2.1.88). Catalysed by RHH-type transcriptional regulator, proline utilization regulon repressor / proline dehydrogenase / delta 1-pyrroline-5-carboxylate dehydrogenase: putA.
* L-Alanine <=> Pyruvate. L-Alanine + 2-Oxoglutarate <=> Pyruvate + L-Glutamate (R00258, EC 2.6.1.2). Catalysed by alanine-synthesizing transaminase: G8D99_09415.
* L-Aspartate <=> Oxaloacetate. L-Aspartate + 2-Oxoglutarate <=> Oxaloacetate + L-Glutamate (R00355, EC 2.6.1.1). Catalysed by aspartate aminotransferase: G8D99_09965.
* L-Aspartate => Oxaloacetate. L-Aspartate + H2O + Oxygen <=> Oxaloacetate + Ammonia + Hydrogen peroxide (R00357, EC 1.4.3.16). Catalysed by L-aspartate oxidase: nadB (G8D99_10050).
* L-Asparagine => L-Aspartate. L-Asparagine + H2O <=> L-Aspartate + Ammonia (R00485, EC 3.5.1.1, 3.5.1.38). Catalysed by L-asparaginase: G8D99_13245; glutamin-(asparagin-)ase: G8D99_09425.
* L-Aspartate => Fumarate. L-Aspartate <=> Fumarate + Ammonia (R00490, EC 4.3.1.1). Catalysed by aspartate ammonia-lyase: G8D99_06775.
* L-Aspartate => N6-(1,2-Dicarboxyethyl)-AMP. GTP + IMP + L-Aspartate <=> GDP + Orthophosphate + N6-(1,2-Dicarboxyethyl)-AMP (R01135, EC 6.3.4.4). Catalysed by adenylosuccinate synthase: G8D99_05240.
* N6-(1,2-Dicarboxyethyl)-AMP => Fumarate. N6-(1,2-Dicarboxyethyl)-AMP <=> Fumarate + AMP (R01083, EC 4.3.2.2). Catalysed by adenylosuccinate lyase: purB (G8D99_04985).
* L-Aspartate => N-Carbamoyl-L-aspartate. Carbamoyl phosphate + L-Aspartate <=> Orthophosphate + N-Carbamoyl-L-aspartate (R01397, EC 2.1.3.2). Catalysed by aspartate carbamoyltransferase catalytic subunit: G8D99_05310.
* L-Aspartate => N-(L-Arginino)succinate. ATP + L-Citrulline + L-Aspartate <=> AMP + Diphosphate + N-(L-Arginino)succinate (R01954, EC 6.3.4.5). Catalysed by argininosuccinate synthase: argG (G8D99_04620).
* N-(L-Arginino)succinate => Fumarate. N-(L-Arginino)succinate <=> Fumarate + L-Arginine (R01086, EC 4.3.2.1). Catalysed by argininosuccinate lyase: argH (G8D99_14295).

This pathway is Alanine, aspartate and glutamate metabolism - Acinetobacter lanii.
KEGG pathway alj00250
Class: Metabolism > Amino acid metabolism
